Dimethylallyl diphosphate biosynthesis in Promerops cafer

Class: Isoprenoid biosynthesis. Proteins placed by automatic annotation (unreviewed entries).

Sub-pathway: dimethylallyl diphosphate from isopentenyl diphosphate
Step 1 of 1: isopentenyl-diphosphate Delta-isomerase (EC 5.3.3.2). Genes: Idi1 (PROCAF_R05669, A0A7K6X9F0)
  isopentenyl diphosphate = dimethylallyl diphosphate [RHEA:23284]
